Tetrahydrofolate interconversion in Halorubrum sodomense

Class: One-carbon metabolism. Proteins placed by automatic annotation (unreviewed entries).

Member: glycine hydroxymethyltransferase (EC 2.1.2.1). Genes: glyA (SAMN04487937_0560, A0A1I6FLB3)
  (6R)-5,10-methylene-5,6,7,8-tetrahydrofolate + glycine + H2O = (6S)-5,6,7,8-tetrahydrofolate + L-serine [RHEA:15481]
Member: methylenetetrahydrofolate dehydrogenase (NADP(+)) (EC 1.5.1.5); methenyltetrahydrofolate cyclohydrolase (EC 3.5.4.9). Genes: folD (SAMN04487937_0902, A0A1I6FMI5)
  (6R)-5,10-methylene-5,6,7,8-tetrahydrofolate + NADP(+) = (6R)-5,10-methenyltetrahydrofolate + NADPH [RHEA:22812]
  (6R)-5,10-methenyltetrahydrofolate + H2O = (6R)-10-formyltetrahydrofolate + H(+) [RHEA:23700]
